MapMan bin: Vesicle trafficking > post-Golgi trafficking > clathrin coated vesicle (CCV) machinery > TPLATE cargo co-adaptor complex > component TASH3
Species: Cardamine hirsuta
Database: MapMan bin assignment (PLAZA 5.0)
Identifier: 22.3.1.7.5
Parent bin: Vesicle trafficking > post-Golgi trafficking > clathrin coated vesicle (CCV) machinery > TPLATE cargo co-adaptor complex

Genes assigned to this bin (1):
- CARHR104050
